# Vesicle trafficking > Golgi-ER retrograde trafficking > vesicle tethering > COG tethering complex > component COG5

Organism: Phyllostachys edulis
Source: MapMan bin assignment (PLAZA 5.0)

Genes assigned to this bin (1):
- PH02Gene15625

Identifier: 22.2.3.1.5
Parent bin: Vesicle trafficking > Golgi-ER retrograde trafficking > vesicle tethering > COG tethering complex
